EMBL GEMs Marinomonas posidonica IVIA Po 181: Murein Recycling
Organism: Marinomonas posidonica IVIA Po 181
15 reactions and 16 genes.
The model file names no subsystems; reactions are grouped by the subsystem or pathway that their identifiers have in BiGG, VMH, KEGG or MetaCyc, so a group may be only a fragment of its pathway.

- N-Acetyl-D-glucosamine + ATP => N-Acetyl-D-glucosamine 6-phosphate + ADP + H+ in the cytosol. N-acetylglucosamine kinase (EC 2.7.1.59), no gene assigned.
- L-alanine-L-glutamate + H2O => L-Alanine + L-Glutamate in the cytosol. L-alanyl-gamma-L-glutamate peptidase (EC 3.4.13.18), encoded by WP_013796139.1.
- H2O + Three disacharide linked murein units (tetrapeptide crosslinked tetrapeptide (A2pm->D-ala) & tetrapeptide corsslinked tetrapeptide (A2pm->D-ala)) (middle of chain) => Three disacharide linked murein units (tetrapeptide crosslinked tetrapeptide (A2pm->D-ala), one uncrosslinked tetrapaptide) (middle of chain) in the periplasm. Murein D,D-endopeptidase (murein4px4px4p) (periplasm), no gene assigned.
- Three disacharide linked murein units (tetrapeptide crosslinked tetrapeptide (A2pm->D-ala), one uncrosslinked tetrapaptide) (middle of chain) => N-Acetyl-D-glucosamine(anhydrous)N-Acetylmuramyl-tetrapeptide + Two disacharide linked murein units, tetrapeptide corsslinked tetrapeptide (A2pm->D-ala) (middle of chain) in the periplasm. Murein lytic transglycosylase (murein4px4p4p) (periplasm), encoded by WP_013795747.1 or WP_013795878.1 or WP_013796622.1 or WP_013797680.1.
- N-Acetyl-D-glucosamine(anhydrous)N-Acetylmuramyl-tetrapeptide + H2O => L-alanine-D-glutamate-meso-2,6-diaminoheptanedioate-D-alanine + N-Acetyl-D-glucosamine(anhydrous)N-Acetylmuramic acid in the periplasm. N-Acetyl-D-glucosamine(anhydrous)N-Acetylmuramyl-tetrapeptide amidase (periplasm), encoded by WP_013795953.1.
- ATP [cytosol] + H2O [cytosol] + L-alanine-D-glutamate-meso-2,6-diaminoheptanedioate-D-alanine [periplasm] => L-alanine-D-glutamate-meso-2,6-diaminoheptanedioate-D-alanine [cytosol] + ADP [cytosol] + H+ [cytosol] + Phosphate [cytosol]. Tetrapeptide (LalaDgluMdapDala) transport via ABC system (periplasm), encoded by WP_013797967.1 and WP_013797968.1 and WP_013797969.1 and WP_013797970.1 and WP_013797971.1.
- L-alanine-D-glutamate-meso-2,6-diaminoheptanedioate-D-alanine + H2O => L-alanine-D-glutamate-meso-2,6-diaminoheptanedioate + D-Alanine in the cytosol. Tetrapeptide L,D-carboxypeptidase, no gene assigned.
- L-alanine-D-glutamate-meso-2,6-diaminoheptanedioate + ATP + UDP-N-acetylmuramate => ADP + H+ + Phosphate + UDP-N-acetylmuramoyl-L-alanyl-D-gamma-glutamyl-meso-2,6-diaminopimelate in the cytosol. UDP-N-acetylmuramate:L-alanyl-gamma-D-glutamyl-meso-diaminopimelate ligase, no gene assigned.
- H2O + Two disacharide linked murein units, tetrapeptide corsslinked tetrapeptide (A2pm->D-ala) (middle of chain) => Two linked disacharide tetrapeptide murein units (uncrosslinked, middle of chain) in the periplasm. Murein D,D-endopeptidase (murein4px4p) (periplasm), no gene assigned.
- Two linked disacharide tetrapeptide murein units (uncrosslinked, middle of chain) => 2 N-Acetyl-D-glucosamine(anhydrous)N-Acetylmuramyl-tetrapeptide in the periplasm. Murein lytic transglycosylase (murein4p4p) (periplasm), encoded by WP_013795747.1 or WP_013795878.1 or WP_013796622.1 or WP_013797680.1.
- H2O + Two disacharide linked murein units, pentapeptide corsslinked tripeptide (A2pm->A2pm) (middle of chain) => Two linked disacharide pentapeptide and tripeptide murein units (uncrosslinked, middle of chain) in the periplasm. Murein L,D-endopeptidase (murein5px3p) (periplasm), encoded by WP_013795254.1 or WP_013795730.1 or WP_013796225.1 or WP_013796412.1 or WP_013797478.1.
- Two linked disacharide tetrapeptide and tripeptide murein units (uncrosslinked, middle of chain) => N-Acetyl-D-glucosamine(anhydrous)N-Acetylmuramyl-tripeptide + N-Acetyl-D-glucosamine(anhydrous)N-Acetylmuramyl-tetrapeptide in the periplasm. Murein lytic transglycosylase (murein4p3p) (periplasm), encoded by WP_013795747.1 or WP_013795878.1 or WP_013796622.1 or WP_013797680.1.
- N-Acetyl-D-glucosamine(anhydrous)N-Acetylmuramyl-tripeptide + H2O => L-alanine-D-glutamate-meso-2,6-diaminoheptanedioate + N-Acetyl-D-glucosamine(anhydrous)N-Acetylmuramic acid in the periplasm. N-Acetyl-D-glucosamine(anhydrous)N-Acetylmuramyl-tripeptide amidase (periplasm), encoded by WP_013795953.1.
- ATP [cytosol] + H2O [cytosol] + L-alanine-D-glutamate-meso-2,6-diaminoheptanedioate [periplasm] => L-alanine-D-glutamate-meso-2,6-diaminoheptanedioate [cytosol] + ADP [cytosol] + H+ [cytosol] + Phosphate [cytosol]. Tripeptide (LalaDgluMdap) transport via ABC system (periplasm), encoded by WP_013797967.1 and WP_013797968.1 and WP_013797969.1 and WP_013797970.1 and WP_013797971.1.
- Two linked disacharide tripeptide murein units (uncrosslinked, middle of chain) => 2 N-Acetyl-D-glucosamine(anhydrous)N-Acetylmuramyl-tripeptide in the periplasm. Murein lytic transglycosylase (murein3p3p) (periplasm), encoded by WP_013795747.1 or WP_013795878.1 or WP_013796622.1 or WP_013797680.1.

Genes: WP_013797967.1, WP_013797968.1, WP_013797969.1, WP_013797970.1, WP_013797971.1, WP_013795953.1, WP_013796139.1, WP_013795254.1, WP_013795730.1, WP_013796225.1, WP_013796412.1, WP_013797478.1, WP_013795747.1, WP_013795878.1, WP_013796622.1, WP_013797680.1